Organism: Mesorhizobium tamadayense. Proteins placed by automatic annotation (unreviewed entries).

Sub-pathway: sirohydrochlorin from precorrin-2
Step 1 of 1: precorrin-2 dehydrogenase (EC 1.3.1.76). Genes: cobA (EH240_00065, A0A3P3GA11)
  precorrin-2 + NAD(+) = sirohydrochlorin + NADH + 2 H(+) [RHEA:15613]

Not placed at a step:
Other members. Genes: cobA (EH240_01875, A0A3P3G8K8)

Pathway: siroheme biosynthesis (porphyrin-containing compound metabolism) in Mesorhizobium tamadayense.
